# Lipid metabolism > fatty acid metabolism > endoplasmic reticulum-localized fatty acid elongase (FAE) system > fatty acid elongation complex

Organism: Beta vulgaris subsp. vulgaris
Source: MapMan bin assignment (MapMan store resource 534)

Lipid metabolism > fatty acid metabolism > endoplasmic reticulum-localized fatty acid elongase (FAE) system > fatty acid elongation complex > condensing enzyme activities (20):
- bv6_146850_gsti
- bv4_075910_qnxk
- bv1_022680_kism
- bv2_044780_rzxx
- bv6_137920_ergn
- bv2_036090_pqhf
- bv6_146770_zegq
- bv7_174730_utft
- bv8_195320_kxjp
- bv2_043300_jcsk
- bv1_002310_dexr
- bv2_026750_rqeg
- bv6_153680_xpep
- bv6_141900_cphd
- bv9_225380_knat
- bv2_036990_paqu
- bv7_157710_eowm
- bv9_217390_nzak
- bv3_067410_pxzt
- bv1_012280_odfs

Lipid metabolism > fatty acid metabolism > endoplasmic reticulum-localized fatty acid elongase (FAE) system > fatty acid elongation complex > 3-ketoacyl-CoA reductase (KCR) (2):
bv6_147510_ttap, bv6_147520_hpum

Lipid metabolism > fatty acid metabolism > endoplasmic reticulum-localized fatty acid elongase (FAE) system > fatty acid elongation complex > 3-hydroxyacyl-CoA dehydratase (HCD) (1):
- bv6_133690_drys

Lipid metabolism > fatty acid metabolism > endoplasmic reticulum-localized fatty acid elongase (FAE) system > fatty acid elongation complex > acyl-CoA dehydratase (PTPLA) (1):
- bv7_174550_ghkf

Lipid metabolism > fatty acid metabolism > endoplasmic reticulum-localized fatty acid elongase (FAE) system > fatty acid elongation complex > enoyl-CoA reductase (ECR) (1):
- bv2_024650_phsq

Identifier: 5.1.6.1
Parent bin: Lipid metabolism > fatty acid metabolism > endoplasmic reticulum-localized fatty acid elongase (FAE) system
Child terms with annotated genes: Lipid metabolism > fatty acid metabolism > endoplasmic reticulum-localized fatty acid elongase (FAE) system > fatty acid elongation complex > condensing enzyme activities (20); Lipid metabolism > fatty acid metabolism > endoplasmic reticulum-localized fatty acid elongase (FAE) system > fatty acid elongation complex > 3-ketoacyl-CoA reductase (KCR) (2); Lipid metabolism > fatty acid metabolism > endoplasmic reticulum-localized fatty acid elongase (FAE) system > fatty acid elongation complex > 3-hydroxyacyl-CoA dehydratase (HCD) (1); Lipid metabolism > fatty acid metabolism > endoplasmic reticulum-localized fatty acid elongase (FAE) system > fatty acid elongation complex > acyl-CoA dehydratase (PTPLA) (1); Lipid metabolism > fatty acid metabolism > endoplasmic reticulum-localized fatty acid elongase (FAE) system > fatty acid elongation complex > enoyl-CoA reductase (ECR) (1)
